Photosynthesis > photophosphorylation > ATP synthase complex > membrane CF0 subcomplex > subunit c
Lupinus albus, MapMan bin assignment (PLAZA 5.0)

Identifier: 1.1.9.1.4
Parent bin: Photosynthesis > photophosphorylation > ATP synthase complex > membrane CF0 subcomplex

Genes assigned to this bin (4):
- Lalb_Chr00c31g0408381
- Lalb_Chr00c45g0412721
- Lalb_Chr08g0232631
- Lalb_Chr09g0335331
